Bisphenol degradation in Burkholderia multivorans (strain ATCC 17616 / 249)
Subsystem of Path2Models BMID000000140961, a genome-scale metabolic model of Burkholderia multivorans (strain ATCC 17616 / 249). It holds 3 reactions and 3 genes.
The model assigns no subsystems; reactions are grouped by the KEGG pathway of their KEGG reaction, so a group may be only a fragment of its pathway. Arrows are two-way because the pipeline did not curate directions.

1. R06884 (MNXR16965_i), EC 1.14.13.-
   H2O + 2,2-bis(4-hydroxyphenyl)-1-propanol + NAD(+) <-> H(+) + NADH(2-) + bisphenol A + dioxygen  (intracellular)
   Genes: Bmul_6116

2. R06890 (MNXR16971_i), EC 1.14.13.-
   H2O + NADP(+) + 4-(1-hydroxyethyl)phenol <-> H(+) + dioxygen + NADPH + 4-ethylphenol  (intracellular)
   Genes: Bmul_6116

3. 2,4'-dihydroxyacetophenone oxidoreductase (C-C-bond-cleaving) (MNXR7540_i), EC 1.13.11.41
   2 H(+) + 4-hydroxybenzoate + formate <-> 2,4'-dihydroxyacetophenone + dioxygen  (intracellular)
   Genes: MetaCyc_GIYO_3217_MONOMER or MetaCyc_GIYO_4205_MONOMER

Genes: Bmul_6116, MetaCyc_GIYO_3217_MONOMER, MetaCyc_GIYO_4205_MONOMER